# Protein modification > phosphorylation > protein kinase (BUD32)

Organism: Davidia involucrata
Source: MapMan bin assignment (PLAZA 5.0)

Genes assigned to this bin (1):
- Dinv34783

Identifier: 18.4.9
Parent bin: Protein modification > phosphorylation
